TRNA-queuosine biosynthesis in Acinetobacter halotolerans

Class: tRNA modification. Proteins placed by automatic annotation (unreviewed entries).

Member: preQ1 synthase (EC 1.7.1.13). Genes: queF (EXE30_12575, A0A4Q6X727)
  7-aminomethyl-7-carbaguanine + 2 NADP(+) = 7-cyano-7-carbaguanine + 2 NADPH + 3 H(+) [RHEA:13409]
Member: tRNA-guanosine(34) preQ1 transglycosylase (EC 2.4.2.29). Genes: tgt (EXE30_12085, A0A4Q6X7F7)
  7-aminomethyl-7-carbaguanine + guanosine(34) in tRNA = 7-aminomethyl-7-carbaguanosine(34) in tRNA + guanine [RHEA:24104]
Member: S-adenosylmethionine:tRNA ribosyltransferase-isomerase (EC 2.4.99.17). Genes: queA (EXE30_12105, A0A4Q6X9L5)
  7-aminomethyl-7-carbaguanosine(34) in tRNA + S-adenosyl-L-methionine = epoxyqueuosine(34) in tRNA + adenine + L-methionine + 2 H(+) [RHEA:32155]
Member: epoxyqueuosine reductase (EC 1.17.99.6). Genes: queH (EXE30_14740, A0A4Q6XCT5), queG (EXE30_04290, A0A4Q6XKJ5)
  epoxyqueuosine(34) in tRNA + AH2 = queuosine(34) in tRNA + A + H2O [RHEA:32159]
